Organism: Solanum lycopersicum
Source: MapMan bin assignment (MapMan store resource 539)

SCS-clade (1):
- Solyc01g111040

SCSsister-clade (1):
- LOC101262051 (uncharacterized LOC101262051)

SRC1-clade (2):
- LOC101248133 (uncharacterized LOC101248133)
- LOC101252752 (uncharacterized LOC101252752)

SRC2-clade (3):
- LOC101248133 (uncharacterized LOC101248133)
- LOC101248823 (uncharacterized LOC101248823)
- LOC101252752 (uncharacterized LOC101252752)

MapMan bin: Multi-process regulation > calcium-dependent signalling > SnRK2-interacting calcium sensor activities
Identifier: 27.8.3
Parent bin: Multi-process regulation > calcium-dependent signalling
Child terms with annotated genes: Multi-process regulation > calcium-dependent signalling > SnRK2-interacting calcium sensor activities > SCS-clade calcium sensor (1); Multi-process regulation > calcium-dependent signalling > SnRK2-interacting calcium sensor activities > SCSsister-clade calcium sensor (1); Multi-process regulation > calcium-dependent signalling > SnRK2-interacting calcium sensor activities > SRC1-clade calcium sensor (2); Multi-process regulation > calcium-dependent signalling > SnRK2-interacting calcium sensor activities > SRC2-clade calcium sensor (3)
